Organism: Solanum lycopersicum
Source: LycoCyc Gramene table (computationally predicted pathway/genome database)

Reaction steps:
1. β-D-fructofuranose 6-phosphate <=> D-mannopyranose 6-phosphate (EC 5.3.1.8)
   enzyme: mannose-6-phosphate isomerase, encoded by SGN-U569180, SGN-U576695, SGN-U563760, SGN-U572801, SGN-U574327
2. D-mannopyranose 6-phosphate => α-D-mannose 1-phosphate (EC 5.4.2.8)
   enzyme: phosphomannomutase, encoded by SGN-U573854, SGN-U587552, SGN-U573853
3. H+ + α-D-mannose 1-phosphate + GTP => GDP-α-D-mannose + diphosphate (EC 2.7.7.13)
   enzyme: GDP-D-mannose pyrophosphorylase, encoded by SGN-U584300, SGN-U603253, SGN-U568548, SGN-U595679, SGN-U568547
   enzyme: Mannose-1-phosphate guanyltransferase alpha, encoded by SGN-U594529, SGN-U563807
4. GDP-α-D-mannose <=> GDP-β-L-galactose (EC 5.1.3.18)
   enzyme: GDP-D-mannose-3\",5\"-epimerase||GDP-D-mannose-5\"-epimerase||GDP-L-gulose-3\"-epimerase, encoded by SGN-U579435, SGN-U580362, SGN-U581327, SGN-U593410, SGN-U593537
5. GDP-β-L-galactose + phosphate => H+ + GDP + β-L-galactose 1-phosphate (EC 2.7.7.69)
   enzyme: GDP-L-galactose phosphorylase, encoded by SGN-U573852, SGN-U577385, SGN-U579800
6. β-L-galactose 1-phosphate + H2O => L-galactopyranose + phosphate (EC 3.1.3.93)
   enzyme: L-galactose-1-phosphate phosphatase, encoded by SGN-U600217, SGN-U568299, SGN-U594773
7. L-galactopyranose + NAD+ => H+ + L-galactono-1,4-lactone + NADH (EC 1.1.1.316)
   enzyme: L-galactose dehydrogenase, encoded by SGN-U565558
8. 2 oxidized c-type cytochrome + L-galactono-1,4-lactone => L-ascorbate + 2 reduced c-type cytochrome + 3 H+ (EC 1.3.2.3)
   no enzyme is linked to this step in the database

Genes (27): SGN-U569180, SGN-U576695, SGN-U563760, SGN-U572801, SGN-U574327, SGN-U573854, SGN-U587552, SGN-U573853, SGN-U584300, SGN-U603253, SGN-U568548, SGN-U595679, SGN-U594529, SGN-U568547, SGN-U563807, SGN-U579435, SGN-U580362, SGN-U581327, SGN-U593410, SGN-U593537, SGN-U573852, SGN-U577385, SGN-U579800, SGN-U600217, SGN-U568299, SGN-U594773, SGN-U565558

This is the pathway ascorbate biosynthesis I (L-galactose pathway)

Identifier: PWY-882
Synonyms: vitamin C biosynthesis; ascorbic acid biosynthesis; L-ascorbic acid biosynthesis I; Smirnoff-Wheeler pathway
Pathway class: Ascorbate Biosynthesis
Evidence in the reference record: computational

Summary (from the reference record of this pathway):
Ascorbate (vitamin C) is an important antioxidant and an enzyme cofactor. Higher plants and higher animals (but not humans) can synthesize ascorbate. Plants provide the major dietary vitamin C source for humans. The plant ascorbate biosynthesis pathways have only been recently proposed. They differ from what was found in mammals. About the different routes of ascorbate biosynthesis in plants: The existence of alternative routes in plants and the contribution of each route to ascorbate biosynthesis in vivo have been under debate. Wheeler et al originally proposed a so called linear L-galactose pathway (depicted here) that will require PMI (phosphomannose isomerase), PMM (phosphomannomutase) and VTC1 (GDP-D-mannose pyrophosphorylase) among the others [PMID 9620799]. The failure of detecting PMI activity in many plants in the past has prompted the search for alternative routes and the subsequent proposal of the L-gulose pathway (see L-ascorbate biosynthesis II (plants, L-gulose pathway)) [PMID 12954627], VTC2 cycle (see VTC2 cycle) [PMID 17485667], and extended VTC2 cycle (see extended VTC2 cycle) [PMID 17950389]. However, the recent detection of PMI activity in Arabidopsis, the lower ascorbate contents observed in a PMI silencing line of tobacco, and conversely the higher ascorbate contents obtained in a PMI over-expressing line, and the lower ascorbate levels in the Arabidopsis VTC1 mutants all argue in favor of the linear L-galactose pathway (reviewed in [PMID 18824398]). Another controversial is on VTC2/VTC5. Two activities of VTC2 have been reported, GDP-L-galactose phosphorylase and GDP-L-galactose: hexose-1-P guanylyltransferase. One study suggested the major activity of VTC2 being the guanylyltransferase activity [PMID 17485667], whereas another study suggested phosphorylase being the major activity of VTC2 [PMID 17462988]. The guanylyltransferase activity is critical for the VTC2 cycle and the extended VTC2 cycle. Nonetheless, both activities lead to the formation of L-galactose-1-P, an intermediate in the L-galactose pathway. Arabidopsis double mutants of VTC2/VTC5 are seedling lethal, which can be rescued by supplementation with L-galactose [PMID 17877701]. It demonstrates that the L-galactose pathway is a critical source of ascorbate, at least in Arabidopsis. The extended VTC2 cycle, includes an extra yet unidentified enzyme in comparison with the VTC2 cycle. The putative GDP-D-mannose 2"-epimerase catalyzes the reversible conversion of GDP-D-glucose to GDP-D-mannose. GDP-D-glucose, that can be formed by VTC2, strongly inhibits the GDP-D-mannose 3",5"-epimerase, another enzyme in the VTC2 cycle. Thus, the conversion of the "toxic" GDP-D-glucose by the extended VTC2 cycle puts the pathway in favor over the original VTC2 cycle (reviewed in [PMID 17950389]). In addition, the extended VTC2 cycle can make direct use of D-glucose-1-P which is derived from photosynthesis. The intermediate GDP-sugars in ascorbate biosynthesis are also substrates for cell wall polysaccharides and protein glycosylation. Regulation of ascorbate biosynthesis: Ascorabte biosynthesis is regulated at multiple levels (reviewed in [PMID 18824398]). Jasmonates, which have been shown to increase ascorbate levels in Arabidopsis, were found to induce expression of several genes in the ascorbate biosynthesis pathway, including VTC1, GME (GDP-D-mannose 3",5"-epimerase), and VTC2/VTC5. In addition, VTC2/VTC5, VTC4 (L-galactose-1-P phosphatase), and L-galactono-1,4-lactone dehydrogenase which catalyzes the last step of the L-galactose pathway, were shown regulated by light. The enzyme activity of GME was found under feedback inhibition. Feedback inhibition of VTC2, not at the enzyme activity level, were indicated at the transcriptional level. Experiments with Arabidopsis cell suspension culture indicate that the rate limiting step in ascorbate biosynthesis occurs between D-mannose and L-galactose [PMID 10517845, 16413588]. GME possibly catalyzes the rate limiting step in this pathway [PMID 16413588].
